A KEGG organism pathway
Organism: Mammaliicoccus lentus (Prokaryotes > Bacteria > Bacilli > Mammaliicoccus)
Derived from the reference map by orthology, which does not show that the pathway is active here.

## Reactions
- Acetyl-CoA <=> Acetoacetyl-CoA. 2 Acetyl-CoA <=> CoA + Acetoacetyl-CoA (R00238, EC 2.3.1.9). Catalysed by acetyl-CoA C-acetyltransferase: H3V22_08345, H3V22_13575.
- Acetoacetyl-CoA + Acetyl-CoA => (S)-3-Hydroxy-3-methylglutaryl-CoA. (S)-3-Hydroxy-3-methylglutaryl-CoA + CoA <=> Acetyl-CoA + H2O + Acetoacetyl-CoA (R01978, EC 2.3.3.10). Catalysed by hydroxymethylglutaryl-CoA synthase: H3V22_08340.
- Succinate semialdehyde => Succinate. Succinate semialdehyde + NAD+ + H2O <=> Succinate + NADH + H+ (R00713, EC 1.2.1.16). Catalysed by succinate-semialdehyde dehydrogenase / glutarate-semialdehyde dehydrogenase: H3V22_04055, H3V22_08760.
- Succinate semialdehyde => Succinate. Succinate semialdehyde + NADP+ + H2O <=> Succinate + NADPH + H+ (R00714, EC 1.2.1.16, 1.2.1.79). Catalysed by succinate-semialdehyde dehydrogenase / glutarate-semialdehyde dehydrogenase: H3V22_04055, H3V22_08760.
- Succinate <=> Fumarate. Quinone + Succinate <=> Hydroquinone + Fumarate (R02164, EC 1.3.5.1). Catalysed by succinate dehydrogenase flavoprotein subunit: sdhA (H3V22_00195); succinate dehydrogenase iron-sulfur subunit: sdhB (H3V22_00200); succinate dehydrogenase cytochrome b subunit: H3V22_00190.
- (R)-Malate <=> Pyruvate. (R)-Malate + NAD+ <=> Pyruvate + CO2 + NADH + H+ (R00215, EC 1.1.1.83). Catalysed by tartrate dehydrogenase/decarboxylase / D-malate dehydrogenase: H3V22_01595.
- Pyruvate => (S)-2-Acetolactate. (S)-2-Acetolactate + CO2 <=> 2 Pyruvate (R00226, EC 2.2.1.6). Catalysed by acetolactate synthase I/II/III large subunit: ilvB (H3V22_05235), H3V22_08615; acetolactate synthase I/III small subunit: ilvN (H3V22_05240).
- (S)-2-Acetolactate => (R)-Acetoin. (S)-2-Acetolactate <=> (R)-Acetoin + CO2 (R02948, EC 4.1.1.5). Catalysed by acetolactate decarboxylase: budA (H3V22_07860).
- (R)-Acetoin <=> (R,R)-Butane-2,3-diol. (R,R)-Butane-2,3-diol + NAD+ <=> (R)-Acetoin + NADH + H+ (R02946, EC 1.1.1.4). Catalysed by (R,R)-butanediol dehydrogenase / meso-butanediol dehydrogenase / diacetyl reductase: H3V22_14235.
- Diacetyl => (R)-Acetoin. (R)-Acetoin + NAD+ <=> Diacetyl + NADH + H+ (R02855, EC 1.1.1.303). Catalysed by (R,R)-butanediol dehydrogenase / meso-butanediol dehydrogenase / diacetyl reductase: H3V22_14235.
- Pyruvate => Acetyl-CoA. 2 Reduced ferredoxin + Acetyl-CoA + CO2 + 2 H+ <=> 2 Oxidized ferredoxin + Pyruvate + CoA (R01196, EC 1.2.7.11). Catalysed by 2-oxoglutarate/2-oxoacid ferredoxin oxidoreductase subunit alpha: H3V22_01155; 2-oxoglutarate/2-oxoacid ferredoxin oxidoreductase subunit beta: H3V22_01160.
- Butanoyl-CoA <=> Butanoylphosphate. Butanoyl-CoA + Orthophosphate <=> CoA + Butanoylphosphate (R01174, EC 2.3.1.19). Catalysed by phosphate butyryltransferase: H3V22_02565.
- Butanoic acid <=> Butanoylphosphate. ATP + Butanoic acid <=> ADP + Butanoylphosphate (R01688, EC 2.7.2.7). Catalysed by butyrate kinase: buk (H3V22_02555).
- (S)-3-Hydroxybutanoyl-CoA <=> Acetoacetyl-CoA. (S)-3-Hydroxybutanoyl-CoA + NAD+ <=> Acetoacetyl-CoA + NADH + H+ (R01975, EC 1.1.1.35). Catalysed by 3-hydroxyacyl-CoA dehydrogenase: H3V22_08000.
- meso-2,3-Butanediol <=> (S)-Acetoin. meso-2,3-Butanediol + NAD+ <=> (S)-Acetoin + NADH + H+ (R10504, EC 1.1.1.-). Catalysed by (R,R)-butanediol dehydrogenase / meso-butanediol dehydrogenase / diacetyl reductase: H3V22_14235.

## Compounds on the reference map, across all species
Pyruvate; Acetyl-CoA; L-Glutamate; 2-Oxoglutarate; Succinate; Succinyl-CoA; Fumarate; Methanol; Butanoyl-CoA; Acetoacetate; Acetone; Succinate semialdehyde; Butanoic acid; Acetoacetyl-CoA; 4-Aminobutanoate; (S)-3-Hydroxy-3-methylglutaryl-CoA; (R)-Malate; Diacetyl; (R)-Acetoin; Crotonoyl-CoA; 4-Hydroxybutanoic acid; (R)-3-Hydroxybutanoate; (S)-3-Hydroxybutanoyl-CoA; Maleic acid; Butanal; (S)-Acetoin; Propan-2-ol; Vinylacetyl-CoA; Glutaconyl-1-CoA; Butanoylphosphate; 2-Hydroxyglutarate; (R,R)-Butane-2,3-diol; (S,S)-Butane-2,3-diol; 2-Hydroxyglutaryl-CoA; (R)-3-Hydroxybutanoyl-CoA; (R)-3-((R)-3-Hydroxybutanoyloxy)butanoate; (S)-2-Acetolactate; 1-Butanol; Poly-beta-hydroxybutyrate; 3-Butynoate; 3-Butyn-1-al; 3-Butyn-1-ol; 4-Hydroxybutyryl-CoA; Methyl acetate; meso-2,3-Butanediol; Propane; Butane

This pathway is Butanoate metabolism - Mammaliicoccus lentus.
KEGG pathway mlen00650
Class: Metabolism > Carbohydrate metabolism

## Related pathways
- Glycolysis / Gluconeogenesis; Citrate cycle (TCA cycle); Alanine, aspartate and glutamate metabolism; Arginine and proline metabolism; Pyruvate metabolism; Vitamin B6 metabolism
